Tetrahydrofolate biosynthesis in Aureobasidium melanogenum CBS 110374

Class: Cofactor biosynthesis. Proteins placed by automatic annotation (unreviewed entries).

Sub-pathway: 4-aminobenzoate from chorismate
Step 1 of 2: aminodeoxychorismate synthase (EC 2.6.1.85). Genes: M437DRAFT_41952 (A0A074W177)
  chorismate + L-glutamine = 4-amino-4-deoxychorismate + L-glutamate [RHEA:11672]

Sub-pathway: 7,8-dihydrofolate from 2-amino-4-hydroxy-6-hydroxymethyl-7,8-dihydropteridine diphosphate and 4-aminobenzoate
Step 1 of 2: dihydropteroate synthase (EC 2.5.1.15); 2-amino-4-hydroxy-6-hydroxymethyldihydropteridine diphosphokinase (EC 2.7.6.3); dihydroneopterin aldolase (EC 4.1.2.25). Genes: M437DRAFT_74412 (A0A074VX48)
  (7,8-dihydropterin-6-yl)methyl diphosphate + 4-aminobenzoate = 7,8-dihydropteroate + diphosphate [RHEA:19949]
  6-hydroxymethyl-7,8-dihydropterin + ATP = (7,8-dihydropterin-6-yl)methyl diphosphate + AMP + H(+) [RHEA:11412]
  7,8-dihydroneopterin = 6-hydroxymethyl-7,8-dihydropterin + glycolaldehyde [RHEA:10540]

Not placed at a step:
Other members. Genes: M437DRAFT_18184 (A0A074W431)
